Riboflavin biosynthesis in Oceanisphaera arctica

Class: Cofactor biosynthesis. Proteins placed by automatic annotation (unreviewed entries).

Sub-pathway: 2-hydroxy-3-oxobutyl phosphate from D-ribulose 5-phosphate
Step 1 of 1: 3,4-dihydroxy-2-butanone-4-phosphate synthase (EC 4.1.99.12). Genes: ribB (UN63_07925, A0A2P5TMF9)
  D-ribulose 5-phosphate = (2S)-2-hydroxy-3-oxobutyl phosphate + formate + H(+) [RHEA:18457]

Sub-pathway: 5-amino-6-(D-ribitylamino)uracil from GTP
Step 1 of 4: GTP cyclohydrolase II (EC 3.5.4.25). Genes: ribA (UN63_01620, A0A2P5TR67)
  GTP + 4 H2O = 2,5-diamino-6-hydroxy-4-(5-phosphoribosylamino)-pyrimidine + formate + 2 phosphate + 3 H(+) [RHEA:23704]
Step 2 of 4: diaminohydroxyphosphoribosylaminopyrimidine deaminase (EC 3.5.4.26); 5-amino-6-(5-phosphoribosylamino)uracil reductase (EC 1.1.1.193). Genes: UN63_07935 (A0A2P5TMG7)
  2,5-diamino-6-hydroxy-4-(5-phosphoribosylamino)-pyrimidine + H2O + H(+) = 5-amino-6-(5-phospho-D-ribosylamino)uracil + NH4(+) [RHEA:21868]
  5-amino-6-(5-phospho-D-ribitylamino)uracil + NADP(+) = 5-amino-6-(5-phospho-D-ribosylamino)uracil + NADPH + H(+) [RHEA:17845]

Sub-pathway: riboflavin from 2-hydroxy-3-oxobutyl phosphate and 5-amino-6-(D-ribitylamino)uracil
Step 1 of 2: 6,7-dimethyl-8-ribityllumazine synthase (EC 2.5.1.78). Genes: ribH (UN63_07865, A0A2P5TME9)
  (2S)-2-hydroxy-3-oxobutyl phosphate + 5-amino-6-(D-ribitylamino)uracil = 6,7-dimethyl-8-(1-D-ribityl)lumazine + phosphate + 2 H2O + H(+) [RHEA:26152]
